L-lysine degradation via saccharopine pathway in Roseicyclus mahoneyensis

Class: Amino-acid degradation. Proteins placed by automatic annotation (unreviewed entries).

Sub-pathway: glutaryl-CoA from L-lysine
Step 6 of 6: dihydrolipoyllysine-residue succinyltransferase (EC 2.3.1.61). Genes: C7455_10871 (A0A316GFC1)
  N(6)-[(R)-dihydrolipoyl]-L-lysyl-[protein] + succinyl-CoA = N(6)-[(R)-S(8)-succinyldihydrolipoyl]-L-lysyl-[protein] + CoA [RHEA:15213]
